A KEGG organism pathway
Organism: Thermodesulfovibrio yellowstonii (Prokaryotes > Bacteria > Nitrospirota > Thermodesulfovibrio)
Projected from a reference pathway through KEGG orthologs, so not all of it need apply to this organism.

## Reactions
* beta-Alanine => Pantothenate. ATP + (R)-Pantoate + beta-Alanine <=> AMP + Diphosphate + Pantothenate (R02473, EC 6.3.2.1). Catalysed by pantoate--beta-alanine ligase: panC (THEYE_A0461).
* L-Aspartate => beta-Alanine. L-Aspartate <=> beta-Alanine + CO2 (R00489, EC 4.1.1.11). Catalysed by aspartate 1-decarboxylase: panD (THEYE_A1874).

The pathway described above: beta-Alanine metabolism - Thermodesulfovibrio yellowstonii
KEGG pathway tye00410
Class: Metabolism > Metabolism of other amino acids
